FoF1-type ATP synthase in Xylanimonas cellulosilytica DSM 15894

Genome GCF_000024965.1 (Actinomycetota); 8 of 12 orthologous groups present.

- AtpA, FoF1-type ATP synthase, alpha subunit (COG0056; EC 7.1.2.2): XCEL_RS12335 (WP_012879207.1, 543 aa)
- AtpD, FoF1-type ATP synthase, beta subunit (COG0055; EC 7.1.2.2): XCEL_RS12325 (WP_012879205.1, 493 aa)
- AtpG, FoF1-type ATP synthase, gamma subunit (COG0224; EC 7.1.2.2): XCEL_RS12330 (WP_012879206.1, 298 aa)
- AtpH, FoF1-type ATP synthase, delta subunit (COG0712; EC 7.1.2.2): XCEL_RS12340 (WP_012879208.1, 271 aa)
- AtpC, FoF1-type ATP synthase, epsilon subunit (COG0355; EC 7.1.2.2): XCEL_RS12320 (WP_012879204.1, 91 aa)
- AtpB, FoF1-type ATP synthase, membrane subunit a (COG0356; EC 7.1.2.2): XCEL_RS12355 (WP_012879211.1, 272 aa)
- AtpF, FoF1-type ATP synthase, membrane subunit b or b' (COG0711; EC 7.1.2.2): XCEL_RS12345 (WP_012879209.1, 194 aa), XCEL_RS15690 (WP_012879867.1, 408 aa)
- AtpE, FoF1-type ATP synthase, membrane subunit c/Archaeal/vacuolar-type H+-ATPase, subunit K (COG0636; EC 7.1.2.2): XCEL_RS12350 (WP_012879210.1, 76 aa)
Not found in this genome: AtpI (COG3312), AtpZ (COG5336), Atp1 (COG5756), AtpR (COG5757)
